One subsystem of EMBL GEMs Desulfovibrio alaskensis G20, a genome-scale metabolic model of Desulfovibrio alaskensis G20: 13 reactions and 15 genes.
The model file names no subsystems; reactions are grouped by the subsystem or pathway that their identifiers have in BiGG, VMH, KEGG or MetaCyc, so a group may be only a fragment of its pathway.

- ATP [cytosol] + H2O [cytosol] + Calcium [extracellular space] => ADP [cytosol] + Calcium [cytosol] + H+ [cytosol] + Phosphate [cytosol]. Calcium transport via ABC system (EC 3.6.3.8), encoded by WP_011367813.1.
- Glycerol 3-phosphate + Ubiquinone-8 => Dihydroxyacetone phosphate + Ubiquinol-8 in the cytosol. Glycerol-3-phosphate dehydrogenase (ubiquinone-8), encoded by WP_011369390.1.
- L-Lactate + Ubiquinone-8 => Pyruvate + Ubiquinol-8 in the cytosol. L-Lactate dehydrogenase (ubiquinone) (EC 1.1.2.3), encoded by WP_011366825.1 or (WP_011367766.1 and WP_011367767.1 and WP_011368987.1) or (WP_011367766.1 and WP_011367767.1 and WP_081428114.1).
- L-Lactate + Menaquinone 8 => Menaquinol 8 + Pyruvate in the cytosol. L-Lactate dehydrogenase (menaquinone) (EC 1.1.2.3), encoded by WP_011366825.1 or (WP_011367766.1 and WP_011367767.1 and WP_011368987.1) or (WP_011367766.1 and WP_011367767.1 and WP_081428114.1).
- H+ + Menaquinone 8 + NADH => Menaquinol 8 + NAD+ in the cytosol. NADH dehydrogenase (menaquinone-8 & 0 protons), encoded by WP_011366738.1.
- H+ + NADH + Ubiquinone-8 => NAD+ + Ubiquinol-8 in the cytosol. NADH dehydrogenase (ubiquinone-8 ), encoded by WP_011366738.1.
- H+ + NADPH + Ubiquinone-8 => NADP+ + Ubiquinol-8 in the cytosol. NADPH Quinone Reductase (Ubiquinone-8), encoded by WP_011367570.1.
- H+ + Menaquinone 8 + NADPH => Menaquinol 8 + NADP+ in the cytosol. NADPH Quinone Reductase (Menaquinone-8), encoded by WP_011367570.1.
- 5 H+ + 3 NADH + Nitrite => 2 H2O + 3 NAD+ + Ammonium in the cytosol. Nitrite Reductase (NADH) (EC 1.7.1.4), encoded by WP_011367112.1.
- H+ + NADPH + Oxidized thioredoxin => NADP+ + Reduced thioredoxin in the cytosol. Thioredoxin reductase (NADPH) (EC 1.8.1.9), encoded by WP_011366365.1 or WP_011367968.1 or WP_011368047.1 or WP_011369126.1 or (WP_011366365.1 and WP_011367969.1).
- 2-Demethylmenaquinone 8 + H+ + NADH => 2-Demethylmenaquinol 8 + NAD+ in the cytosol. NADH dehydrogenase (demethylmenaquinone-8 & 0 protons), encoded by WP_011366738.1.
- 2-Demethylmenaquinol 8 [cytosol] + H+ [extracellular space] + Trimethylamine N-oxide [extracellular space] => 2-Demethylmenaquinone 8 [cytosol] + H2O [extracellular space] + Trimethylamine [extracellular space]. Trimethylamine N-oxide reductase (demethylmenaquinol 8), no gene assigned.
- 2-Demethylmenaquinone 8 + H+ + NADPH => 2-Demethylmenaquinol 8 + NADP+ in the cytosol. NADPH Quinone Reductase (2-Demethylmenaquinone-8), encoded by WP_011367570.1.

Subsystem: Oxidative Phosphorylation